A KEGG organism pathway
Organism: Haliaeetus leucocephalus (bald eagle) (Eukaryotes > Animals > Birds > Accipitriformes)
Genes are placed on KEGG's reference pathway by orthology. The organism may not use every step.
Only part of this genome's gene assignments is listed here.

[Reaction sequence 1]
1) (6Z,9Z,12Z,15Z,18Z,21Z)-Tetracosahexaenoyl-CoA => (2E,6Z,9Z,12Z,15Z,18Z,21Z)-Tetracosaheptaenoyl-CoA. (6Z,9Z,12Z,15Z,18Z,21Z)-Tetracosahexaenoyl-CoA + Oxygen <=> (2E,6Z,9Z,12Z,15Z,18Z,21Z)-Tetracosaheptaenoyl-CoA + Hydrogen peroxide (R07934, EC 1.3.3.6). Catalysed by acyl-CoA oxidase: ACOX1 (104839185), ACOX3 (104841676).
2) (2E,6Z,9Z,12Z,15Z,18Z,21Z)-Tetracosaheptaenoyl-CoA => (3R,6Z,9Z,12Z,15Z,18Z,21Z)-3-Hydroxytetracosahexaenoyl-CoA. (3R,6Z,9Z,12Z,15Z,18Z,21Z)-3-Hydroxytetracosahexaenoyl-CoA <=> (2E,6Z,9Z,12Z,15Z,18Z,21Z)-Tetracosaheptaenoyl-CoA + H2O (R07935, EC 4.2.1.119). Catalysed by (3R)-3-hydroxyacyl-CoA dehydrogenase / 3a,7a,12a-trihydroxy-5b-cholest-24-enoyl-CoA hydratase / enoyl-CoA hydratase 2: HSD17B4 (104828588).
3) (3R,6Z,9Z,12Z,15Z,18Z,21Z)-3-Hydroxytetracosahexaenoyl-CoA => (6Z,9Z,12Z,15Z,18Z,21Z)-3-Oxotetracosahexaenoyl-CoA. (3R,6Z,9Z,12Z,15Z,18Z,21Z)-3-Hydroxytetracosahexaenoyl-CoA + NAD+ <=> (6Z,9Z,12Z,15Z,18Z,21Z)-3-Oxotetracosahexaenoyl-CoA + NADH + H+ (R07936, EC 1.1.1.-). Catalysed by (3R)-3-hydroxyacyl-CoA dehydrogenase / 3a,7a,12a-trihydroxy-5b-cholest-24-enoyl-CoA hydratase / enoyl-CoA hydratase 2: HSD17B4.
4) (6Z,9Z,12Z,15Z,18Z,21Z)-3-Oxotetracosahexaenoyl-CoA => (4Z,7Z,10Z,13Z,16Z,19Z)-Docosahexaenoyl-CoA. (4Z,7Z,10Z,13Z,16Z,19Z)-Docosahexaenoyl-CoA + Acetyl-CoA <=> CoA + (6Z,9Z,12Z,15Z,18Z,21Z)-3-Oxotetracosahexaenoyl-CoA (R07937, EC 2.3.1.16, 2.3.1.176). Catalysed by acetyl-CoA acyltransferase 1: ACAA1 (104827846); sterol carrier protein 2: SCP2 (104841011).
5) New starting compound: (6Z,9Z,12Z,15Z,18Z)-Tetracosapentaenoyl-CoA => (2E,6Z,9Z,12Z,15Z,18Z)-Tetracosahexaenoyl-CoA. (6Z,9Z,12Z,15Z,18Z)-Tetracosapentaenoyl-CoA + Oxygen <=> (2E,6Z,9Z,12Z,15Z,18Z)-Tetracosahexaenoyl-CoA + Hydrogen peroxide (R07950, EC 1.3.3.6). Catalysed by acyl-CoA oxidase: ACOX1, ACOX3.
6) (2E,6Z,9Z,12Z,15Z,18Z)-Tetracosahexaenoyl-CoA => (3R,6Z,9Z,12Z,15Z,18Z)-3-Hydroxytetracosapentaenoyl-CoA. (3R,6Z,9Z,12Z,15Z,18Z)-3-Hydroxytetracosapentaenoyl-CoA <=> (2E,6Z,9Z,12Z,15Z,18Z)-Tetracosahexaenoyl-CoA + H2O (R07951, EC 4.2.1.119). Catalysed by (3R)-3-hydroxyacyl-CoA dehydrogenase / 3a,7a,12a-trihydroxy-5b-cholest-24-enoyl-CoA hydratase / enoyl-CoA hydratase 2: HSD17B4.
7) (3R,6Z,9Z,12Z,15Z,18Z)-3-Hydroxytetracosapentaenoyl-CoA => (6Z,9Z,12Z,15Z,18Z)-3-Oxotetracosapentaenoyl-CoA. (3R,6Z,9Z,12Z,15Z,18Z)-3-Hydroxytetracosapentaenoyl-CoA + NAD+ <=> (6Z,9Z,12Z,15Z,18Z)-3-Oxotetracosapentaenoyl-CoA + NADH + H+ (R07952, EC 1.1.1.-). Catalysed by (3R)-3-hydroxyacyl-CoA dehydrogenase / 3a,7a,12a-trihydroxy-5b-cholest-24-enoyl-CoA hydratase / enoyl-CoA hydratase 2: HSD17B4.
8) (6Z,9Z,12Z,15Z,18Z)-3-Oxotetracosapentaenoyl-CoA => (4Z,7Z,10Z,13Z,16Z)-Docosapentaenoyl-CoA. (4Z,7Z,10Z,13Z,16Z)-Docosapentaenoyl-CoA + Acetyl-CoA <=> CoA + (6Z,9Z,12Z,15Z,18Z)-3-Oxotetracosapentaenoyl-CoA (R07953, EC 2.3.1.16, 2.3.1.176). Catalysed by acetyl-CoA acyltransferase 1: ACAA1; sterol carrier protein 2: SCP2.

[Further reactions]
  (4Z,7Z,10Z,13Z,16Z,19Z)-Docosahexaenoyl-CoA => (4Z,7Z,10Z,13Z,16Z,19Z)-Docosahexaenoic acid. (4Z,7Z,10Z,13Z,16Z,19Z)-Docosahexaenoyl-CoA + H2O <=> CoA + (4Z,7Z,10Z,13Z,16Z,19Z)-Docosahexaenoic acid (R08180, EC 3.1.2.2). Catalysed by acyl-coenzyme A thioesterase 1/2/4: 104839728.
  Palmitoyl-CoA => Hexadecanoic acid. Palmitoyl-CoA + H2O <=> CoA + Hexadecanoic acid (R01274, EC 3.1.2.2). Catalysed by acyl-coenzyme A thioesterase 1/2/4: 104839728; acyl-coenzyme A thioesterase 7: ACOT7 (104830455).
  Palmitoyl-CoA => 3-Oxostearoyl-CoA + CO2 + CoA. Malonyl-CoA + Palmitoyl-CoA <=> 3-Oxostearoyl-CoA + CoA + CO2 (R07758, EC 2.3.1.199). Catalysed by elongation of very long chain fatty acids protein 6: 104831977, ELOVL6 (104843354).
  3-Oxostearoyl-CoA + NADPH + H+ => NADP+ + 3-Hydroxyoctadecanoyl-CoA. 3-Oxostearoyl-CoA + NADPH + H+ <=> 3-Hydroxyoctadecanoyl-CoA + NADP+ (R07759, EC 1.1.1.330). Catalysed by 17beta-estradiol 17-dehydrogenase / very-long-chain 3-oxoacyl-CoA reductase: HSD17B12 (104839761).
  3-Hydroxyoctadecanoyl-CoA => (2E)-Octadecenoyl-CoA. 3-Hydroxyoctadecanoyl-CoA <=> (2E)-Octadecenoyl-CoA + H2O (R07760, EC 4.2.1.134). Catalysed by very-long-chain (3R)-3-hydroxyacyl-CoA dehydratase: HACD4 (104829917), HACD2 (104832571), HACD3 (104834601), HACD1 (104838119).
  NADPH + H+ + (2E)-Octadecenoyl-CoA => Stearoyl-CoA. (2E)-Octadecenoyl-CoA + NADPH + H+ <=> Stearoyl-CoA + NADP+ (R07761, EC 1.3.1.93). Catalysed by very-long-chain enoyl-CoA reductase: TECR (104834123), 104841159.
  Stearoyl-CoA => Oleoyl-CoA. Stearoyl-CoA + 2 Ferrocytochrome b5 + Oxygen + 2 H+ <=> Oleoyl-CoA + 2 Ferricytochrome b5 + 2 H2O (R02222, EC 1.14.19.1). Catalysed by stearoyl-CoA desaturase (Delta-9 desaturase): SCD5 (104829905), 104836746.
  Oleoyl-CoA => (9Z)-Octadecenoic acid. Oleoyl-CoA + H2O <=> CoA + (9Z)-Octadecenoic acid (R08176, EC 3.1.2.2). Catalysed by acyl-coenzyme A thioesterase 1/2/4: 104839728; acyl-coenzyme A thioesterase 7: ACOT7.
  Linoleoyl-CoA => gamma-Linolenoyl-CoA. Linoleoyl-CoA + 2 Ferrocytochrome b5 + Oxygen + 2 H+ <=> gamma-Linolenoyl-CoA + 2 Ferricytochrome b5 + 2 H2O (R03814, EC 1.14.19.3). Catalysed by acyl-CoA 6-desaturase (Delta-6 desaturase): FADS2 (104829423).
  gamma-Linolenoyl-CoA => (6Z,9Z,12Z)-Octadecatrienoic acid. gamma-Linolenoyl-CoA + H2O <=> CoA + (6Z,9Z,12Z)-Octadecatrienoic acid (R08181, EC 3.1.2.2). Catalysed by acyl-coenzyme A thioesterase 1/2/4: 104839728; acyl-coenzyme A thioesterase 7: ACOT7.
  Linoleoyl-CoA => Linoleate. Linoleoyl-CoA + H2O <=> CoA + Linoleate (R08177, EC 3.1.2.2). Catalysed by acyl-coenzyme A thioesterase 1/2/4: 104839728; acyl-coenzyme A thioesterase 7: ACOT7.
  (9Z,12Z,15Z)-Octadecatrienoyl-CoA => (6Z,9Z,12Z,15Z)-Octadecatetraenoyl-CoA. (9Z,12Z,15Z)-Octadecatrienoyl-CoA + 2 Ferrocytochrome b5 + Oxygen + 2 H+ <=> (6Z,9Z,12Z,15Z)-Octadecatetraenoyl-CoA + 2 Ferricytochrome b5 + 2 H2O (R07933, EC 1.14.19.3). Catalysed by acyl-CoA 6-desaturase (Delta-6 desaturase): FADS2.
  (9Z,12Z,15Z)-Octadecatrienoyl-CoA => (9Z,12Z,15Z)-Octadecatrienoic acid. (9Z,12Z,15Z)-Octadecatrienoyl-CoA + H2O <=> CoA + (9Z,12Z,15Z)-Octadecatrienoic acid (R08178, EC 3.1.2.2). Catalysed by acyl-coenzyme A thioesterase 1/2/4: 104839728; acyl-coenzyme A thioesterase 7: ACOT7.
  Oleoyl-CoA => (6Z,9Z)-Octadecadienoyl-CoA. Oleoyl-CoA + 2 Ferrocytochrome b5 + Oxygen + 2 H+ <=> (6Z,9Z)-Octadecadienoyl-CoA + 2 Ferricytochrome b5 + 2 H2O (R12167, EC 1.14.19.3). Catalysed by acyl-CoA 6-desaturase (Delta-6 desaturase): FADS2.
  Stearoyl-CoA => Octadecanoic acid. Stearoyl-CoA + H2O <=> CoA + Octadecanoic acid (R08174, EC 3.1.2.2). Catalysed by acyl-coenzyme A thioesterase 1/2/4: 104839728; acyl-coenzyme A thioesterase 7: ACOT7.
  Eicosanoyl-CoA => Icosanoic acid. Eicosanoyl-CoA + H2O <=> CoA + Icosanoic acid (R08175, EC 3.1.2.2). Catalysed by acyl-coenzyme A thioesterase 1/2/4: 104839728.
  (9Z,12Z,15Z,18Z,21Z)-Tetracosapentaenoyl-CoA => (6Z,9Z,12Z,15Z,18Z,21Z)-Tetracosahexaenoyl-CoA. (9Z,12Z,15Z,18Z,21Z)-Tetracosapentaenoyl-CoA + 2 Ferrocytochrome b5 + Oxygen + 2 H+ <=> (6Z,9Z,12Z,15Z,18Z,21Z)-Tetracosahexaenoyl-CoA + 2 Ferricytochrome b5 + 2 H2O (R11110, EC 1.14.19.3). Catalysed by acyl-CoA 6-desaturase (Delta-6 desaturase): FADS2.
  (9Z,12Z,15Z,18Z)-Tetracosatetraenoyl-CoA => (6Z,9Z,12Z,15Z,18Z)-Tetracosapentaenoyl-CoA. (9Z,12Z,15Z,18Z)-Tetracosatetraenoyl-CoA + 2 Ferrocytochrome b5 + Oxygen + 2 H+ <=> (6Z,9Z,12Z,15Z,18Z)-Tetracosapentaenoyl-CoA + 2 Ferricytochrome b5 + 2 H2O (R11111, EC 1.14.19.3). Catalysed by acyl-CoA 6-desaturase (Delta-6 desaturase): FADS2.
  Icosenoyl-CoA => (8Z,11Z)-Icosadienoyl-CoA. Icosenoyl-CoA + 2 Ferrocytochrome b5 + Oxygen + 2 H+ <=> (8Z,11Z)-Icosadienoyl-CoA + 2 Ferricytochrome b5 + 2 H2O (R12168, EC 1.14.19.3). Catalysed by acyl-CoA 6-desaturase (Delta-6 desaturase): FADS2.
  (11Z,14Z,17Z)-Icosatrienoyl-CoA => (8Z,11Z,14Z,17Z)-Icosatetraenoyl-CoA. (11Z,14Z,17Z)-Icosatrienoyl-CoA + 2 Ferrocytochrome b5 + Oxygen + 2 H+ <=> (8Z,11Z,14Z,17Z)-Icosatetraenoyl-CoA + 2 Ferricytochrome b5 + 2 H2O (R12170, EC 1.14.19.3). Catalysed by acyl-CoA 6-desaturase (Delta-6 desaturase): FADS2.
  (5Z,8Z,11Z,14Z,17Z)-Icosapentaenoyl-CoA => (5Z,8Z,11Z,14Z,17Z)-Icosapentaenoic acid. (5Z,8Z,11Z,14Z,17Z)-Icosapentaenoyl-CoA + H2O <=> CoA + (5Z,8Z,11Z,14Z,17Z)-Icosapentaenoic acid (R08179, EC 3.1.2.2). Catalysed by acyl-coenzyme A thioesterase 1/2/4: 104839728.
  (11Z,14Z)-Icosadienoyl-CoA => 8,11,14-Eicosatrienoyl-CoA. (11Z,14Z)-Icosadienoyl-CoA + 2 Ferrocytochrome b5 + Oxygen + 2 H+ <=> 8,11,14-Eicosatrienoyl-CoA + 2 Ferricytochrome b5 + 2 H2O (R12171, EC 1.14.19.3). Catalysed by acyl-CoA 6-desaturase (Delta-6 desaturase): FADS2.
  8,11,14-Eicosatrienoyl-CoA => Dihomo-gamma-linolenate. 8,11,14-Eicosatrienoyl-CoA + H2O <=> CoA + Dihomo-gamma-linolenate (R08182, EC 3.1.2.2). Catalysed by acyl-coenzyme A thioesterase 1/2/4: 104839728.
  Arachidonyl-CoA => Arachidonate. Arachidonyl-CoA + H2O <=> CoA + Arachidonate (R08183, EC 3.1.2.2). Catalysed by acyl-coenzyme A thioesterase 1/2/4: 104839728.
  Palmitoyl-CoA => Sapienoyl-CoA. Palmitoyl-CoA + 2 Ferrocytochrome b5 + Oxygen + 2 H+ <=> Sapienoyl-CoA + 2 Ferricytochrome b5 + 2 H2O (R12172, EC 1.14.19.3). Catalysed by acyl-CoA 6-desaturase (Delta-6 desaturase): FADS2.
  Palmitoyl-CoA => Palmitoleoyl-CoA. Palmitoyl-CoA + 2 Ferrocytochrome b5 + Oxygen + 2 H+ <=> Palmitoleoyl-CoA + 2 Ferricytochrome b5 + 2 H2O (R12173, EC 1.14.19.1). Catalysed by stearoyl-CoA desaturase (Delta-9 desaturase): SCD5, 104836746.

[Other genes on the map]
  BAAT (104829793): bile acid-CoA:amino acid N-acyltransferase [K00659; EC 2.3.1.65, 3.1.2.27, 3.1.2.2]
  ELOVL2 (104835307): elongation of very long chain fatty acids protein 2 [K10205; EC 2.3.1.199]
  ELOVL5 (104827825): elongation of very long chain fatty acids protein 5 [K10244; EC 2.3.1.199]
  ELOVL1 (104841085): elongation of very long chain fatty acids protein 1 [K10247; EC 2.3.1.199]
  ELOVL4 (104830666): elongation of very long chain fatty acids protein 4 [K10249; EC 2.3.1.199]
  104836641: elongation of very long chain fatty acids protein 4 [K10249; EC 2.3.1.199]
  ELOVL7 (104839935): elongation of very long chain fatty acids protein 7 [K10250; EC 2.3.1.199]

The pathway described above: Biosynthesis of unsaturated fatty acids - Haliaeetus leucocephalus (bald eagle)
KEGG pathway hle01040
Class: Metabolism > Lipid metabolism

[Modules complete in this genome]
  Fatty acid elongation in endoplasmic reticulum (M00415)
  beta-Oxidation, peroxisome, VLCFA (M00861)
